Gluconeogenesis in Legionella clemsonensis

Class: Carbohydrate biosynthesis. Proteins placed by automatic annotation (unreviewed entries).

Member: pyruvate, water dikinase (EC 2.7.9.2). Genes: ppsA_2 (clem_09150, A0A222P3H2)
  pyruvate + ATP + H2O = phosphoenolpyruvate + AMP + phosphate + 2 H(+) [RHEA:11364]
Member: glucose-6-phosphate isomerase (EC 5.3.1.9). Genes: pgi (clem_09500, A0A222P3L6)
  alpha-D-glucose 6-phosphate = beta-D-fructose 6-phosphate [RHEA:11816]
Member: triose-phosphate isomerase (EC 5.3.1.1). Genes: tpiA (clem_01425, A0A222NZ46)
  D-glyceraldehyde 3-phosphate = dihydroxyacetone phosphate [RHEA:18585]
